A KEGG organism pathway
Organism: Sphingomonas paucimobilis (Prokaryotes > Bacteria > Alphaproteobacteria > Sphingomonas)
Genes are placed on KEGG's reference pathway by orthology. The organism may not use every step.

Reaction sequence 1
Step 1: L-Tyrosine <=> 3-(4-Hydroxyphenyl)pyruvate. L-Tyrosine + 2-Oxoglutarate <=> 3-(4-Hydroxyphenyl)pyruvate + L-Glutamate (R00734, EC 2.6.1.1, 2.6.1.57, 2.6.1.9). Catalysed by aspartate aminotransferase: DRN02_013750; histidinol-phosphate aminotransferase: DRN02_004575, DRN02_013035; aromatic-amino-acid transaminase: DRN02_002220.
Step 2: 3-(4-Hydroxyphenyl)pyruvate => Homogentisate. 3-(4-Hydroxyphenyl)pyruvate + Oxygen <=> Homogentisate + CO2 (R02521, EC 1.13.11.27). Catalysed by 4-hydroxyphenylpyruvate dioxygenase: hppD (DRN02_002785).
Step 3: Homogentisate => 4-Maleylacetoacetate. Homogentisate + Oxygen <=> 4-Maleylacetoacetate (R02519, EC 1.13.11.5). Catalysed by homogentisate 1,2-dioxygenase: DRN02_002780.
Step 4: 4-Maleylacetoacetate <=> 4-Fumarylacetoacetate (R03181, EC 5.2.1.2). Catalysed by maleylacetoacetate isomerase: maiA (DRN02_002775).
Step 5: 4-Fumarylacetoacetate => Acetoacetate + Fumarate. Acetoacetate + Fumarate <=> 4-Fumarylacetoacetate + H2O (R01364, EC 3.7.1.2). Catalysed by fumarylacetoacetate (FAA) hydrolase: DRN02_013780.

Further reactions
* 3,4-Dihydroxyphenylacetaldehyde => 3,4-Dihydroxyphenylacetate. 3,4-Dihydroxyphenylacetaldehyde + NAD+ + H2O <=> 3,4-Dihydroxyphenylacetate + NADH + H+ (R03300, EC 1.2.1.39). Catalysed by phenylacetaldehyde dehydrogenase: DRN02_010895, DRN02_014190, DRN02_014320.
* Tyramine => 4-Hydroxyphenylacetaldehyde. Tyramine + H2O + Oxygen <=> 4-Hydroxyphenylacetaldehyde + Ammonia + Hydrogen peroxide (R02382, EC 1.4.3.4, 1.4.3.-). Catalysed by monoamine oxidase: DRN02_006550; tyramine oxidase subunit A: DRN02_014325; tyramine oxidase subunit B: DRN02_014335.
* 4-Hydroxyphenylacetaldehyde <=> 4-Hydroxyphenylacetate. 4-Hydroxyphenylacetaldehyde + NAD+ + H2O <=> 4-Hydroxyphenylacetate + NADH + H+ (R02695, EC 1.2.1.39). Catalysed by phenylacetaldehyde dehydrogenase: DRN02_010895, DRN02_014190, DRN02_014320.
* 2,5-Dihydroxybenzoate => Maleylpyruvate. 2,5-Dihydroxybenzoate + Oxygen <=> Maleylpyruvate (R02656, EC 1.13.11.4). Catalysed by gentisate 1,2-dioxygenase: DRN02_014260.
* Succinate semialdehyde => Succinate. Succinate semialdehyde + NAD+ + H2O <=> Succinate + NADH + H+ (R00713, EC 1.2.1.16). Catalysed by succinate-semialdehyde dehydrogenase / glutarate-semialdehyde dehydrogenase: DRN02_000925, DRN02_001735, DRN02_014175.
* Succinate semialdehyde => Succinate. Succinate semialdehyde + NADP+ + H2O <=> Succinate + NADPH + H+ (R00714, EC 1.2.1.16, 1.2.1.79). Catalysed by succinate-semialdehyde dehydrogenase / glutarate-semialdehyde dehydrogenase: DRN02_000925, DRN02_001735, DRN02_014175.
* Dopamine => 3,4-Dihydroxyphenylacetaldehyde. Dopamine + H2O + Oxygen <=> 3,4-Dihydroxyphenylacetaldehyde + Ammonia + Hydrogen peroxide (R04300, EC 1.4.3.4, 1.4.3.-). Catalysed by monoamine oxidase: DRN02_006550; tyramine oxidase subunit A: DRN02_014325; tyramine oxidase subunit B: DRN02_014335.
* 3-Methoxytyramine => 3-Methoxy-4-hydroxyphenylacetaldehyde. 3-Methoxytyramine + H2O + Oxygen <=> 3-Methoxy-4-hydroxyphenylacetaldehyde + Hydrogen peroxide + Ammonia (R04890, EC 1.4.3.4). Catalysed by monoamine oxidase: DRN02_006550.
* L-Noradrenaline => 3,4-Dihydroxymandelaldehyde. L-Noradrenaline + H2O + Oxygen <=> 3,4-Dihydroxymandelaldehyde + Ammonia + Hydrogen peroxide (R02532, EC 1.4.3.4). Catalysed by monoamine oxidase: DRN02_006550.
* L-Normetanephrine => 3-Methoxy-4-hydroxyphenylglycolaldehyde. L-Normetanephrine + H2O + Oxygen <=> 3-Methoxy-4-hydroxyphenylglycolaldehyde + Ammonia + Hydrogen peroxide (R04893, EC 1.4.3.4). Catalysed by monoamine oxidase: DRN02_006550.
* L-Adrenaline => 3,4-Dihydroxymandelaldehyde. L-Adrenaline + H2O + Oxygen <=> 3,4-Dihydroxymandelaldehyde + Methylamine + Hydrogen peroxide (R02919, EC 1.4.3.4). Catalysed by monoamine oxidase: DRN02_006550.
* L-Metanephrine => 3-Methoxy-4-hydroxyphenylglycolaldehyde. L-Metanephrine + H2O + Oxygen <=> 3-Methoxy-4-hydroxyphenylglycolaldehyde + Hydrogen peroxide + Methylamine (R04894, EC 1.4.3.4). Catalysed by monoamine oxidase: DRN02_006550.
* 3,4-Dihydroxyphenylethyleneglycol <=> 3,4-Dihydroxymandelaldehyde. 3,4-Dihydroxyphenylethyleneglycol + NAD+ <=> 3,4-Dihydroxymandelaldehyde + NADH + H+ (R04880, EC 1.1.1.1). Catalysed by S-(hydroxymethyl)glutathione dehydrogenase / alcohol dehydrogenase: DRN02_017570; alcohol dehydrogenase, propanol-preferring: adhP (DRN02_000945), adhP (DRN02_002490).

The pathway described above: Tyrosine metabolism - Sphingomonas paucimobilis
KEGG pathway spau00350
Class: Metabolism > Amino acid metabolism

Modules complete in this genome
* Tyrosine degradation, tyrosine => homogentisate (M00044)
